Pathway: Arginine biosynthesis - Tenacibaculum vairaonense
KEGG pathway tvai00220
Organism: Tenacibaculum vairaonense (Prokaryotes > Bacteria > Bacteroidota > Tenacibaculum)
The steps and any description are KEGG's general ones. This genome's genes are matched to them by orthology.
Only part of this genome's gene assignments is listed here.
Class: Metabolism > Amino acid metabolism

Ornithine biosynthesis, glutamate => ornithine (module M00028, partly present)
1. L-Glutamate => N-Acetyl-L-glutamate. Reaction R00259.
2. N-Acetyl-L-glutamate => N-Acetyl-L-glutamate 5-phosphate. ATP + N-Acetyl-L-glutamate <=> ADP + N-Acetyl-L-glutamate 5-phosphate (R02649, EC 2.7.2.8). Catalysed by acetylglutamate kinase: argB (T19A02B_1659).
3. N-Acetyl-L-glutamate 5-phosphate => N-Acetyl-L-glutamate 5-semialdehyde. N-Acetyl-L-glutamate 5-semialdehyde + Orthophosphate + NADP+ <=> N-Acetyl-L-glutamate 5-phosphate + NADPH + H+ (R03443, EC 1.2.1.38). Catalysed by N-acetyl-gamma-glutamyl-phosphate reductase: argC (T19A02B_1655).
4. N-Acetyl-L-glutamate 5-semialdehyde => N-Acetylornithine. N-Acetylornithine + 2-Oxoglutarate <=> N-Acetyl-L-glutamate 5-semialdehyde + L-Glutamate (R02283, EC 2.6.1.11). Catalysed by acetylornithine/N-succinyldiaminopimelate aminotransferase: argD (T19A02B_1657).
5. N-Acetylornithine => L-Ornithine. Reaction R00669 or R02282.

Further reactions
Ammonia => L-Glutamine. ATP + L-Glutamate + Ammonia <=> ADP + Orthophosphate + L-Glutamine (R00253, EC 6.3.1.2). Catalysed by glutamine synthetase: glnA (T19A02B_1952), glnII (T19A02B_1953).
L-Glutamine => Carbamoyl phosphate. 2 ATP + L-Glutamine + HCO3- + H2O <=> 2 ADP + Orthophosphate + L-Glutamate + Carbamoyl phosphate (R00575, EC 6.3.5.5). Catalysed by carbamoyl-phosphate synthase large subunit: carB (T19A02B_0514); carbamoyl-phosphate synthase small subunit: carA (T19A02B_2025).
L-Glutamate <=> Ammonia. L-Glutamate + NADP+ + H2O <=> 2-Oxoglutarate + Ammonia + NADPH + H+ (R00248, EC 1.4.1.4). Catalysed by glutamate dehydrogenase (NADP+): gdhA (T19A02B_3084).
L-Glutamine => Ammonia. L-Glutamine + H2O <=> L-Glutamate + Ammonia (R00256, EC 3.5.1.2, 6.3.5.5). Catalysed by glutaminase: glsA (T19A02B_3079); carbamoyl-phosphate synthase large subunit: carB; carbamoyl-phosphate synthase small subunit: carA.
